Formaldehyde degradation in Novimethylophilus kurashikiensis

Class: One-carbon metabolism. Proteins placed by automatic annotation (unreviewed entries).

Sub-pathway: formate from formaldehyde (H(4)MPT route)
Step 3 of 5: methenyltetrahydromethanopterin cyclohydrolase (EC 3.5.4.27). Genes: mch (NMK_0344, A0A2R5F2H5)
  5,10-methenyl-5,6,7,8-tetrahydromethanopterin + H2O = N(5)-formyl-5,6,7,8-tetrahydromethanopterin + H(+) [RHEA:19053]
Step 4 of 5: formylmethanofuran--tetrahydromethanopterin N-formyltransferase (EC 2.3.1.101). Genes: ftr (NMK_0337, A0A2R5F7C0)
  N-formylmethanofuran + 5,6,7,8-tetrahydromethanopterin + H(+) = N(5)-formyl-5,6,7,8-tetrahydromethanopterin + methanofuran [RHEA:18061]
